ABC transporters - Thermodesulfobium acidiphilum
KEGG pathway taci02010
Organism: Thermodesulfobium acidiphilum (Prokaryotes > Bacteria > Thermodesulfobiota > Thermodesulfobium)
Derived from the reference map by orthology, which does not show that the pathway is active here.
Only part of this genome's gene assignments is listed here.
Class: Environmental Information Processing > Membrane transport

Interactions and regulation (reference wiring, genes placed by orthology)
  Key: -> activation, -| inhibition, => induced expression, =| repressed expression, --- binding, -+- dissociation, ..> indirect effect, -/- lost interaction, ... state change.
  Orthophosphate is linked to the complex of TDSAC_1462 [pstB] + TDSAC_1463 [pstA] + TDSAC_1464 [pstC] + TDSAC_0174 [pstS] (relation type not given)
  Molybdate/Tungstate is linked to the complex of TDSAC_1251 [wtpC] + TDSAC_1250 [wtpB] + TDSAC_1249 [wtpA] (relation type not given)
  Lipopolysaccharide is linked to TDSAC_0384 [wzm] (relation type not given)
  L-Aspartate/L-Glutamate/L-Glutamine is linked to the complex of TDSAC_1364 [peb1A] + TDSAC_1362 [peb1B] + TDSAC_1365 [peb1C] (relation type not given)
  Lipo-oligosaccharide is linked to the complex of TDSAC_1551 [nodI] + TDSAC_1552 [nodJ] (relation type not given)
  Molybdate is linked to the complex of TDSAC_1799 [modC] + TDSAC_1800 [modB] + TDSAC_1801 [modA] (relation type not given)
  Lipopolysaccharide is linked to the complex of TDSAC_1609 [lptB] + TDSAC_1747 [lptG] (relation type not given)
  Betaine/Choline/L-Proline is linked to TDSAC_0807 [opuBD] (relation type not given)
  L-Valine/L-Leucine/L-Isoleucine is linked to the complex of TDSAC_0125 [livF] + TDSAC_0124 [livG] + TDSAC_0123 [livM] + TDSAC_0122 [livH] + TDSAC_0121 [livK] (relation type not given)
  Phospholipid is linked to the complex of TDSAC_0216 [mlaF] + TDSAC_0215 [mlaE] + TDSAC_0217 [mlaD] (relation type not given)
  Cobalt ion is linked to the complex of TDSAC_0805 [cbiQ] + TDSAC_0806 [cbiM] + TDSAC_0804 [cbiO] (relation type not given)
  Nickel is linked to the complex of TDSAC_0805 [cbiQ] + TDSAC_0806 [cbiM] + TDSAC_0804 [cbiO] (relation type not given)

Genes
  TDSAC_0124: branched-chain amino acid transport system ATP-binding protein [K01995]
  TDSAC_0125: branched-chain amino acid transport system ATP-binding protein [K01996]
  TDSAC_0122: branched-chain amino acid transport system permease protein [K01997]
  TDSAC_0123: branched-chain amino acid transport system permease protein [K01998]
  TDSAC_0121: branched-chain amino acid transport system substrate-binding protein [K01999]
  TDSAC_0804: cobalt/nickel transport system ATP-binding protein [K02006]
  TDSAC_0806: cobalt/nickel transport system permease protein [K02007]
  TDSAC_0805: cobalt/nickel transport system permease protein [K02008]
  TDSAC_1799: molybdate transport system ATP-binding protein [K02017; EC 7.3.2.5]
  TDSAC_1800: molybdate transport system permease protein [K02018]
  TDSAC_1801: molybdate transport system substrate-binding protein [K02020]
  TDSAC_1462: phosphate ABC transporter ATP-binding protein, PhoT family [K02036; EC 7.3.2.1]
  TDSAC_1464: phosphate transport system permease protein [K02037]
  TDSAC_1463: phosphate transport system permease protein [K02038]
  TDSAC_0174: phosphate transport system substrate-binding protein [K02040]
  TDSAC_0216: phospholipid/cholesterol/gamma-HCH transport system ATP-binding protein [K02065]
  TDSAC_0215: phospholipid/cholesterol/gamma-HCH transport system permease protein [K02066]
  TDSAC_0217: phospholipid/cholesterol/gamma-HCH transport system substrate-binding protein [K02067]
  TDSAC_1239: vitamin B12/bleomycin/antimicrobial peptide transport system ATP-binding/permease protein [K02471]
  TDSAC_0807: osmoprotectant transport system permease protein [K05846]
  TDSAC_1609: lipopolysaccharide export system ATP-binding protein [K06861; EC 7.5.2.5]
  TDSAC_0384: homopolymeric O-antigen transport system permease protein [K09690]
  TDSAC_1552: lipooligosaccharide transport system permease protein [K09694]
  TDSAC_1551: lipooligosaccharide transport system ATP-binding protein [K09695]
  TDSAC_0741: cell division transport system permease protein [K09811]
  TDSAC_0740: cell division transport system ATP-binding protein [K09812]
  TDSAC_1364: aspartate/glutamate/glutamine transport system substrate-binding protein [K10039]
  TDSAC_1362: amino acid ABC transporter membrane protein 2, PAAT family [K10040]
  TDSAC_1365: amino acid ABC transporter ATP-binding protein, PAAT family [K10041; EC 7.4.2.1]
  TDSAC_1367: ATP-binding cassette, subfamily B, MsbA [K11085; EC 7.5.2.6]
  TDSAC_1747: lipopolysaccharide export system permease protein [K11720]
  TDSAC_1249: molybdate/tungstate transport system substrate-binding protein [K15495]
  TDSAC_1250: molybdate/tungstate transport system permease protein [K15496]
  TDSAC_1251: iron(III)/molybdate/tungstate transport system ATP-binding protein [K15497; EC 7.3.2.5, 7.3.2.6]
